Carbon fixation pathways in prokaryotes - Staphylococcus gallinarum
KEGG pathway sgai00720
Organism: Staphylococcus gallinarum (Prokaryotes > Bacteria > Bacilli > Staphylococcus)
Projected from a reference pathway through KEGG orthologs, so not all of it need apply to this organism.
Class: Metabolism > Energy metabolism

Carbon fixation is an important pathway for autotrophs living in various environments. Plants and cyanobacteria fix CO2 as organic compounds using solar energy mainly by the reductive pentose phosphate cycle (also called Calvin cycle, Calvin-Benson cycle, or Calvin-Benson-Bassham cycle). There are, at least, five additional carbon fixation pathways known to exist in autotrophic bacteria and archaea, which differ in reducing compounds, energy source, and oxygen sensitivity of enzymes. (i) The reductive citric acid cycle (Arnon-Buchanan cycle) is found in microaerophiles and anaerobes, such as green sulfur bacteria. In one complete turn of this cycle, four molecules of CO2 are fixed by the enzymes that are sensitive to oxygen, resulting in the production of one molecule of oxaloacetate, which is itself an intermediate of the cycle. (ii) The reductive acetyl-CoA pathway (Wood-Ljungdahl pathway) is found in strictly anaerobic bacteria and archaea (Proteobacteria, Planctomycetes, Spirochaetes, and Euryarchaeota), some of which are methane-forming. A bifunctional enzyme, carbon monoxide dehydrogenase/acetyl-CoA synthase, catalyzes the reactions from CO2 to CO and from CO2 to a methyl group, and then to generate acetyl-CoA. (iii) The 3-hydroxypropionate bicycle is found in some green non-sulphur bacteria of the family Chloroflexaceae. In one complete turn of this bicycle, three molecules of bicarbonate are converted into one molecule of pyruvate. In addition, this bicycle provides the secondary benefit of useful intermediates for biosynthesis: acetyl-CoA, glyoxylate, and succinyl-CoA. (iv) The hydroxypropionate-hydroxybutyrate cycle is found in aerobic Crenarchaeota, Acidianus, Metallosphaera, and Sulfolobales. Some of the intermediates and the carboxylation reactions are the same as in the 3-hydroxypropionate bicycle. One complete turn of this cycle generates two molecules of acetyl-CoA, one of which is reutilized in the the cycle and the other is removed for cell material biosynthesis. (v) The dicarboxylate-hydroxybutyrate cycle was named after its intermediates: succinate (a kind of dicarboxylate) and hydroxybutyrate. This cycle has been found only in Ignicoccus hospitals, a strictly anaerobic hyperthermophilic archaea. Recent genome study suggests that this cycle may exist in Desulfurococcales (to which Ignicoccus belongs) and Thermoproteales (a taxon close to the origin of archaea). The first half of the cycle, from acetyl-CoA to succinate-CoA, corresponds to the reductive citric acid cycle and the latter half of the cycle, from succinate-CoA to two molecules of acetyl-CoA, corresponds to the hydroxypropionate-hydroxybutyrate cycle.

[Phosphate acetyltransferase-acetate kinase pathway, acetyl-CoA => acetate (module M00579, complete in this genome)]
Step 1: Acetyl-CoA <=> Acetyl phosphate. Acetyl-CoA + Orthophosphate <=> CoA + Acetyl phosphate (R00230, EC 2.3.1.8). Catalysed by phosphate acetyltransferase: pta (K3U27_00655).
Step 2: Acetyl phosphate <=> Acetate. ATP + Acetate <=> ADP + Acetyl phosphate (R00315, EC 2.7.2.1). Catalysed by acetate kinase: K3U27_06090.

[Reductive citrate cycle (Arnon-Buchanan cycle) (module M00173, partly present)]
Step 1: Acetyl-CoA => Pyruvate. 2 Reduced ferredoxin + Acetyl-CoA + CO2 + 2 H+ <=> 2 Oxidized ferredoxin + Pyruvate + CoA (R01196, EC 1.2.7.11). Catalysed by 2-oxoglutarate/2-oxoacid ferredoxin oxidoreductase subunit alpha: K3U27_03980; 2-oxoglutarate/2-oxoacid ferredoxin oxidoreductase subunit beta: K3U27_03985.
Step 2: Pyruvate => Phosphoenolpyruvate. ATP + Pyruvate + Orthophosphate <=> AMP + Phosphoenolpyruvate + Diphosphate (R00206, EC 2.7.9.1). Catalysed by pyruvate, orthophosphate dikinase: ppdK (K3U27_07360).
Step 3: Phosphoenolpyruvate => Oxaloacetate. Reaction R00345. No gene is listed for this step.
- Alternative to steps 2-3: Pyruvate => Oxaloacetate. ATP + Pyruvate + HCO3- <=> ADP + Orthophosphate + Oxaloacetate (R00344, EC 6.4.1.1). Catalysed by pyruvate carboxylase: K3U27_03160.
Step 4: Oxaloacetate => (S)-Malate. (S)-Malate + NAD+ <=> Oxaloacetate + NADH + H+ (R00342, EC 1.1.1.37). Catalysed by malate dehydrogenase: mdh (K3U27_01155).
Step 5: (S)-Malate <=> Fumarate. (S)-Malate <=> Fumarate + H2O (R01082, EC 4.2.1.2). Catalysed by fumarate hydratase, class II: fumC (K3U27_07030).
Step 6: Fumarate <=> Succinate. Quinone + Succinate <=> Hydroquinone + Fumarate (R02164, EC 1.3.5.1). Catalysed by succinate dehydrogenase flavoprotein subunit: sdhA (K3U27_03295); succinate dehydrogenase iron-sulfur subunit: sdhB (K3U27_03300); succinate dehydrogenase cytochrome b subunit: K3U27_03290.
Step 7: Succinate => Succinyl-CoA. ATP + Succinate + CoA <=> ADP + Orthophosphate + Succinyl-CoA (R00405, EC 6.2.1.5). Catalysed by succinyl-CoA synthetase alpha subunit: sucD (K3U27_03765); succinyl-CoA synthetase beta subunit: sucC (K3U27_03760).
Step 8: Succinyl-CoA => 2-Oxoglutarate. 2 Reduced ferredoxin + Succinyl-CoA + CO2 + 2 H+ <=> 2 Oxidized ferredoxin + 2-Oxoglutarate + CoA (R01197, EC 1.2.7.11, 1.2.7.3). Catalysed by 2-oxoglutarate/2-oxoacid ferredoxin oxidoreductase subunit alpha: K3U27_03980; 2-oxoglutarate/2-oxoacid ferredoxin oxidoreductase subunit beta: K3U27_03985.
Step 9: 2-Oxoglutarate => Isocitrate. Isocitrate + NADP+ <=> 2-Oxoglutarate + CO2 + NADPH + H+ (R00267, EC 1.1.1.42). Catalysed by isocitrate dehydrogenase: icd (K3U27_06000).
Step 10: Isocitrate => cis-Aconitate. Isocitrate <=> cis-Aconitate + H2O (R01900, EC 4.2.1.3). Catalysed by aconitate hydratase A / 2-methylisocitrate dehydratase: acnA (K3U27_04230).
Step 11: cis-Aconitate => Citrate. Citrate <=> cis-Aconitate + H2O (R01325, EC 4.2.1.3). Catalysed by aconitate hydratase A / 2-methylisocitrate dehydratase: acnA.
Step 12: Citrate => (3S)-Citryl-CoA. Reaction R01322. No gene is listed for this step.
Step 13: (3S)-Citryl-CoA => Oxaloacetate + Acetyl-CoA. Reaction R00354. No gene is listed for this step.

[Further reactions]
- Acetyl-CoA => Malonyl-CoA. ATP + Acetyl-CoA + HCO3- <=> ADP + Orthophosphate + Malonyl-CoA (R00742, EC 6.4.1.2). Catalysed by acetyl-CoA carboxylase, biotin carboxylase subunit: accC (K3U27_05115), K3U27_05485; acetyl-CoA carboxylase carboxyl transferase subunit alpha: K3U27_06025; acetyl-CoA carboxylase carboxyl transferase subunit beta: accD (K3U27_06030); acetyl-CoA carboxylase biotin carboxyl carrier protein: accB (K3U27_05120), K3U27_05490.
- Acetoacetyl-CoA => Acetyl-CoA. 2 Acetyl-CoA <=> CoA + Acetoacetyl-CoA (R00238, EC 2.3.1.9). Catalysed by acetyl-CoA C-acetyltransferase: K3U27_00580, K3U27_08030.
- Formate + Tetrahydrofolate => 10-Formyltetrahydrofolate. Tetrahydrofolate + Formate + ATP <=> ADP + Orthophosphate + 10-Formyltetrahydrofolate (R00943, EC 6.3.4.3). Catalysed by formate--tetrahydrofolate ligase: K3U27_06190.
- 10-Formyltetrahydrofolate => 5,10-Methenyltetrahydrofolate. 5,10-Methenyltetrahydrofolate + H2O <=> 10-Formyltetrahydrofolate + H+ (R01655, EC 3.5.4.9). Catalysed by methylenetetrahydrofolate dehydrogenase (NADP+) / methenyltetrahydrofolate cyclohydrolase: folD (K3U27_02905).
- 5,10-Methenyltetrahydrofolate => 5,10-Methylenetetrahydrofolate. 5,10-Methylenetetrahydrofolate + NADP+ <=> 5,10-Methenyltetrahydrofolate + NADPH (R01220, EC 1.5.1.5). Catalysed by methylenetetrahydrofolate dehydrogenase (NADP+) / methenyltetrahydrofolate cyclohydrolase: folD.
- Acetate => Acetyl-CoA. ATP + Acetate + CoA <=> AMP + Diphosphate + Acetyl-CoA (R00235, EC 6.2.1.1). Catalysed by acetyl-CoA synthetase: acsA (K3U27_06195), K3U27_11730.

[Compounds on the reference map, across all species]
CO2; Pyruvate; Acetyl-CoA; 2-Oxoglutarate; Acetate; Oxaloacetate; Succinate; Glyoxylate; Formate; Phosphoenolpyruvate; Malonyl-CoA; Succinyl-CoA; Propanoyl-CoA; Tetrahydrofolate; Fumarate; 5,10-Methylenetetrahydrofolate; (S)-Malate; Citrate; 3-Oxopropanoate; Acetyl phosphate; Succinate semialdehyde; 10-Formyltetrahydrofolate; CO; HCO3-; Isocitrate; Acetoacetyl-CoA; cis-Aconitate; 5-Methyltetrahydrofolate; 5,10-Methenyltetrahydrofolate; (3S)-Citryl-CoA; (S)-Methylmalonyl-CoA; Crotonoyl-CoA; Propenoyl-CoA; 4-Hydroxybutanoic acid; (3S)-Citramalyl-CoA; 3-Hydroxypropanoate; (S)-3-Hydroxybutanoyl-CoA; (R)-Methylmalonyl-CoA; L-Malyl-CoA; 3-Hydroxypropionyl-CoA; L-erythro-3-Methylmalyl-CoA; 2-Methylfumaryl-CoA; 4-Hydroxybutyryl-CoA; 3-Methylfumaryl-CoA

[Modules complete in this genome]
- Phosphate acetyltransferase-acetate kinase pathway, acetyl-CoA => acetate (M00579)

[Related pathways]
- Carbon fixation by Calvin cycle
